Organism: Gloeomargaritales cyanobacterium VI4D9, genome GCA_022206215.1 (Cyanobacteriota); 2 of 12 orthologous groups of one pathway present.

- RlmN, 23S rRNA A2503 and tRNA A37 adenine C2-methylase RlmN (COG0820; EC 2.1.1.192): LQF76_09000 (WAS04168.1, 353 aa)
  (1) adenosine(2503) in 23S rRNA + 2 reduced [2Fe-2S]-[ferredoxin] + 2 S-adenosyl-L-methionine = 2-methyladenosine(2503) in 23S rRNA + 5'-deoxyadenosine + L-methionine + 2 oxidized [2Fe-2S]-[ferredoxin] + S-adenosyl-L-homocysteine. (2) adenosine(37) in tRNA + 2 reduced [2Fe-2S]-[ferredoxin] + 2 S-adenosyl-L-methionine = 2-methyladenosine(37) in tRNA + 5'-deoxyadenosine + L-methionine + 2 oxidized [2Fe-2S]-[ferredoxin] + S-adenosyl-L-homocysteine
- RluA, 23S rRNA- or tRNA-specific pseudouridine synthase RluA (COG0564; EC 5.4.99.28;EC 5.4.99.29): LQF76_01415 (WAS05576.1, 323 aa)
  uridine(32) in tRNA = pseudouridine(32) in tRNA; uridine(746) in 23S rRNA = pseudouridine(746) in 23S rRNA
Not found in this genome: RlmE (COG0293), RlmF (COG3129), RlmH (COG1576), RlmJ (COG2961), RlmK (COG1092), RlmL (COG0116), RlmM (COG2933), RlhA (COG0826), MrnC (COG1939), YhaM (COG3481)

Pathway or system: 23S rRNA modification.
